A KEGG organism pathway
Organism: Alteromonas naphthalenivorans (Prokaryotes > Bacteria > other Gammaproteobacteria > Alteromonas)
Genes are placed on KEGG's reference pathway by orthology. The organism may not use every step.

[Reaction sequence 1]
(1) D-Erythrose 4-phosphate <=> 4-Phospho-D-erythronate. D-Erythrose 4-phosphate + NAD+ + H2O <=> 4-Phospho-D-erythronate + NADH + H+ (R01825, EC 1.2.1.72). Catalysed by D-erythrose 4-phosphate dehydrogenase: ambt_14395.
(2) 4-Phospho-D-erythronate <=> 2-Oxo-3-hydroxy-4-phosphobutanoate. 4-Phospho-D-erythronate + NAD+ <=> 2-Oxo-3-hydroxy-4-phosphobutanoate + NADH + H+ (R04210, EC 1.1.1.290). Catalysed by erythronate-4-phosphate dehydrogenase: ambt_05045.
(3) 2-Oxo-3-hydroxy-4-phosphobutanoate <=> O-Phospho-4-hydroxy-L-threonine. O-Phospho-4-hydroxy-L-threonine + 2-Oxoglutarate <=> 2-Oxo-3-hydroxy-4-phosphobutanoate + L-Glutamate (R05085, EC 2.6.1.52). Catalysed by phosphoserine aminotransferase: ambt_08525.
(4) O-Phospho-4-hydroxy-L-threonine => 2-Amino-3-oxo-4-phosphonooxybutyrate. O-Phospho-4-hydroxy-L-threonine + NAD+ <=> 2-Amino-3-oxo-4-phosphonooxybutyrate + NADH + H+ (R05681, EC 1.1.1.262). Catalysed by 4-hydroxythreonine-4-phosphate dehydrogenase: ambt_14795.
(5) 2-Amino-3-oxo-4-phosphonooxybutyrate => 3-Amino-2-oxopropyl phosphate. 2-Amino-3-oxo-4-phosphonooxybutyrate <=> 3-Amino-2-oxopropyl phosphate + CO2 (R07406, EC 1.1.1.262). Catalysed by 4-hydroxythreonine-4-phosphate dehydrogenase: ambt_14795.
(6) 3-Amino-2-oxopropyl phosphate => Pyridoxine phosphate. 3-Amino-2-oxopropyl phosphate + 1-Deoxy-D-xylulose 5-phosphate <=> Pyridoxine phosphate + Orthophosphate + 2 H2O (R05838, EC 2.6.99.2). Catalysed by pyridoxine 5-phosphate synthase: ambt_14750.
(7) Pyridoxine phosphate => Pyridoxal phosphate. Pyridoxine phosphate + Oxygen <=> Hydrogen peroxide + Pyridoxal phosphate (R00278, EC 1.4.3.5). Catalysed by pyridoxamine 5'-phosphate oxidase: ambt_04300, ambt_09945.

[Further reactions]
- O-Phospho-4-hydroxy-L-threonine => 4-Hydroxy-L-threonine. O-Phospho-4-hydroxy-L-threonine + H2O <=> 4-Hydroxy-L-threonine + Orthophosphate (R05086, EC 4.2.3.1). Catalysed by threonine synthase: ambt_01960.
- Pyridoxine <=> Pyridoxal. Pyridoxine + Oxygen <=> Pyridoxal + Hydrogen peroxide (R01711, EC 1.4.3.5). Catalysed by pyridoxamine 5'-phosphate oxidase: ambt_04300, ambt_09945.
- Pyridoxamine phosphate => Pyridoxal phosphate. Pyridoxamine phosphate + H2O + Oxygen <=> Pyridoxal phosphate + Ammonia + Hydrogen peroxide (R00277, EC 1.4.3.5). Catalysed by pyridoxamine 5'-phosphate oxidase: ambt_04300, ambt_09945.
- Pyridoxamine <=> Pyridoxal. Pyridoxamine + H2O + Oxygen <=> Pyridoxal + Ammonia + Hydrogen peroxide (R01710, EC 1.4.3.5). Catalysed by pyridoxamine 5'-phosphate oxidase: ambt_04300, ambt_09945.

This pathway is Vitamin B6 metabolism - Alteromonas naphthalenivorans.
KEGG pathway alt00750
Class: Metabolism > Metabolism of cofactors and vitamins

[Modules complete in this genome]
- Pyridoxal phosphate biosynthesis, erythrose-4P => pyridoxal-P (M00124)
